L-leucine degradation in Leptomonas seymouri

Class: Amino-acid degradation. Proteins placed by automatic annotation (unreviewed entries).

Sub-pathway: (S)-3-hydroxy-3-methylglutaryl-CoA from 3-isovaleryl-CoA
Step 2 of 3: methylcrotonoyl-CoA carboxylase (EC 6.4.1.4). Genes: ABL78_6926 (A0A0N1IIF0)
  3-methylbut-2-enoyl-CoA + hydrogencarbonate + ATP = 3-methyl-(2E)-glutaconyl-CoA + ADP + phosphate + H(+) [RHEA:13589]
